AGORA2 Corynebacterium ammoniagenes DSM 20306: Vitamin B2 metabolism
Organism: Corynebacterium ammoniagenes DSM 20306
15 reactions and 13 genes.

1. 3,4-Dihydroxy-2-butanone-4-phosphate synthase (DB4PS), EC 4.1.99.12
   D-ribulose 5-phosphate(2-) => 3,4-dihydroxy-2-butanone 4-phosphate + Formate + H+  (cytosol)
   Genes: 649754.3.443_6.peg
   MetaNetX MNXR26412

2. riboflavin synthase (RBFSa), EC 2.5.1.9
   4-(1-D-Ribitylamino)-5-aminouracil + 3,4-dihydroxy-2-butanone 4-phosphate => 6,7-Dimethyl-8-(1-D-ribityl)lumazine + 2 H2O + phosphate  (cytosol)
   Genes: 649754.3.442_8.peg
   MetaNetX MNXR82301

3. riboflavin synthase (RBFSb), EC 2.5.1.9
   2 6,7-Dimethyl-8-(1-D-ribityl)lumazine => 4-(1-D-Ribitylamino)-5-aminouracil + Riboflavin  (cytosol)
   Genes: 649754.3.444_10.peg
   MetaNetX MNXR84099

4. Riboflavin Kinase (RBFK), EC 2.7.1.26
   ATP + Riboflavin => ADP + FMN + H+  (cytosol)
   Genes: 649754.3.184_17_19.peg
   KEGG R00549; MetaNetX MNXR103429

5. FMN Adenylyltransferase (FMNAT), EC 2.7.7.2
   ATP + FMN + H+ => FAD + Diphosphate  (cytosol)
   Genes: 649754.3.184_17_19.peg
   Rhea 17240; KEGG R00161; MetaNetX MNXR95501

6. FMN reductase (FMNRx), EC 1.5.1.29
   FMN + H+ + NADH => Reduced FMN + NAD+  (cytosol)
   Genes: g.2775.peg.1289 or g.2775.peg.330
   MetaNetX MNXR69003

7. Ferroxidase (FERO), EC 1.16.3.1
   4 Fe2+ + 4 H+ + O2 => 4 Fe3+ + 2 H2O  (cytosol)
   Genes: g.2775.peg.1818
   MetaNetX MNXR2250

8. GTP cyclohydrolase II (GTPCII), EC 3.5.4.25
   GTP + 3 H2O => 2,5-Diamino-6-hydroxy-4-(5-phosphoribosylamino)-pyrimidine + Formate + 2 H+ + Diphosphate  (cytosol)
   Genes: 649754.3.443_6.peg
   MetaNetX MNXR2835

9. diaminohydroxyphosphoribosylaminopyrimidine deaminase (DHPPDA), EC 3.5.4.26
   2,5-Diamino-6-hydroxy-4-(5-phosphoribosylamino)-pyrimidine + H2O + H+ => 5-Amino-6-(5-phosphoribosylamino)uracil + Ammonium  (cytosol)
   Genes: g.2775.peg.1128 and g.2775.peg.1128
   MetaNetX MNXR82287

10. 5-amino-6-(5-phosphoribosylamino)uracil reductase (APRAUR), EC 1.1.1.193
   5-Amino-6-(5-phosphoribosylamino)uracil + H+ + NADPH => 5-Amino-6-(5-phosphoribitylamino)uracil + NADP+  (cytosol)
   Genes: 649754.3.445_2_5.peg
   MetaNetX MNXR745

11. pyrimidine phosphatase (PMDPHT), EC 3.1.3.-
   5-Amino-6-(5-phosphoribitylamino)uracil + H2O => 4-(1-D-Ribitylamino)-5-aminouracil + phosphate  (cytosol)
   MetaNetX MNXR4352

12. GTP cyclohydrolase II (25drapp) (GTPCII2), EC 3.5.4.25
   GTP + 3 H2O => 2,5-Diamino-6-(ribosylamino)-4-(3H)-pyrimidinone 5-phosphate + Formate + 2 H+ + Diphosphate  (cytosol)
   Genes: 649754.3.peg.443

13. diaminohydroxyphosphoribosylaminopryrimidine deaminase (25drapp) (DHPPDA2), EC 3.5.4.26
   2,5-Diamino-6-(ribosylamino)-4-(3H)-pyrimidinone 5-phosphate + H2O + H+ => 5-Amino-6-(5-phosphoribosylamino)uracil + Ammonium  (cytosol)
   Genes: 649754.3.445_2_5.peg

14. GTP diphosphokinase (GTPDPK), EC 2.7.6.5
   ATP + GTP => AMP + Guanosine 3-diphosphate 5-triphosphate + H+  (cytosol)
   Genes: g.2775.peg.1732
   MetaNetX MNXR69192

15. 5-Nucleotidase (dTMP) (NTD5_a), EC 3.1.3.35, 3.1.3.5, 3.1.3.89
   H2O + NMN => phosphate + N-Ribosylnicotinamide  (cytosol)
   Genes: g.2775.peg.334 or g.2775.peg.1862
   MetaNetX MNXR15016